Spermidine biosynthesis in Thermoanaerobacterium thermosaccharolyticum DSM 571

Class: Amine and polyamine biosynthesis. Proteins placed by automatic annotation (unreviewed entries).

Sub-pathway: spermidine from putrescine
Step 1 of 1: spermidine synthase (EC 2.5.1.16). Genes: speE (Tthe_1350, D9TT98)
  S-adenosyl 3-(methylsulfanyl)propylamine + putrescine = S-methyl-5'-thioadenosine + spermidine + H(+) [RHEA:12721]
